AMP biosynthesis via salvage pathway in Ruegeria arenilitoris

Class: Purine metabolism. Proteins placed by automatic annotation (unreviewed entries).

Sub-pathway: AMP from ADP
Step 1 of 1: adenylate kinase (EC 2.7.4.3). Genes: adk_1 (RUA8715_00225, A0A238JSW0), adk_2 (RUA8715_03755, A0A238L527)
  AMP + ATP = 2 ADP [RHEA:12973]

Sub-pathway: AMP from adenine
Step 1 of 1: adenine phosphoribosyltransferase (EC 2.4.2.7). Genes: apt (RUA8715_01294, A0A238K059)
  AMP + diphosphate = 5-phospho-alpha-D-ribose 1-diphosphate + adenine [RHEA:16609]
